Osmoregulated periplasmic glucan (OPG) biosynthesis in Ramlibacter tataouinensis TTB310

Class: Glycan metabolism. Proteins placed by automatic annotation (unreviewed entries).

Other members. Genes: mdoG (Rta_34430, F5Y007)
